Organism: Salinimonas sediminis. Proteins placed by automatic annotation (unreviewed entries).

Sub-pathway: FAD from FMN
Step 1 of 1: FAD synthase (EC 2.7.7.2); riboflavin kinase (EC 2.7.1.26). Genes: D0Y50_13240 (A0A346NNX1)
  FMN + ATP + H(+) = FAD + diphosphate [RHEA:17237]
  riboflavin + ATP = FMN + ADP + H(+) [RHEA:14357]

Pathway: FAD biosynthesis (cofactor biosynthesis) in Salinimonas sediminis.
